Coenzyme metabolism > tetrapyrrol biosynthesis > protoporphyrin IX formation > uroporphyrinogen III decarboxylase
Arabidopsis thaliana, MapMan bin assignment (PLAZA 5.0)

Identifier: 7.12.4.1
Parent bin: Coenzyme metabolism > tetrapyrrol biosynthesis > protoporphyrin IX formation

Genes assigned to this bin (2):
- HEME2 (Uroporphyrinogen decarboxylase)
- HEME1 (Uroporphyrinogen decarboxylase)
